Fluorobenzoate degradation - Nonomuraea phyllanthi
KEGG pathway now00364
Organism: Nonomuraea phyllanthi (Prokaryotes > Bacteria > Actinomycetota > Nonomuraea)
Projected from a reference pathway through KEGG orthologs, so not all of it need apply to this organism.
Class: Metabolism > Xenobiotics biodegradation and metabolism

Reactions:
2-Bromomaleylacetate => 2-Maleylacetate. 2-Bromomaleylacetate + NADH + H+ <=> 2-Maleylacetate + NAD+ + Bromide (R07781, EC 1.3.1.32). Catalysed by maleylacetate reductase: GBF35_04330.
5-Fluoromuconolactone => 2-Maleylacetate. 5-Fluoromuconolactone + H2O <=> 2-Maleylacetate + Hydrofluoric acid (R08120, EC 3.1.1.45). Catalysed by carboxymethylenebutenolidase: GBF35_01815, GBF35_10230.
4-Fluoromuconolactone => 2-Maleylacetate. 4-Fluoromuconolactone + H2O <=> 2-Maleylacetate + Hydrofluoric acid (R08121, EC 3.1.1.45). Catalysed by carboxymethylenebutenolidase: GBF35_01815, GBF35_10230.
